One subsystem of EMBL GEMs Weissella jogaejeotgali FOL01, a genome-scale metabolic model of Weissella jogaejeotgali FOL01: 64 reactions and 24 genes.
The model file names no subsystems; reactions are grouped by the subsystem or pathway that their identifiers have in BiGG, VMH, KEGG or MetaCyc, so a group may be only a fragment of its pathway.

1. 1,2 diacylglycerol transport via flipping (periplasm to cytoplasm, n-C14:1)
   1,2-Diacyl-sn-glycerol (ditetradec-7-enoyl, n-C14:1) [periplasm] -> 1,2-Diacyl-sn-glycerol (ditetradec-7-enoyl, n-C14:1) [cytosol]

2. 2-Acyl-sn-glycero-3-phosphatidate (n-C12:0) transporter via facilitated diffusion (periplasm)
   2-dodecanoyl-sn-glycerol 3-phosphate [periplasm] -> 2-dodecanoyl-sn-glycerol 3-phosphate [cytosol]
   Genes: WP_075269698.1

3. 2-Acyl-sn-glycero-3-phosphatidate (n-C14:0) transporter via facilitated diffusion (periplasm)
   2-tetradecanoyl-sn-glycerol 3-phosphate [periplasm] -> 2-tetradecanoyl-sn-glycerol 3-phosphate [cytosol]
   Genes: WP_075269698.1

4. 2-Acyl-sn-glycero-3-phosphatidate (n-C16:0) transporter via facilitated diffusion (periplasm)
   2-hexadecanoyl-sn-glycerol 3-phosphate [periplasm] -> 2-hexadecanoyl-sn-glycerol 3-phosphate [cytosol]
   Genes: WP_075269698.1

5. 2-Acyl-sn-glycero-3-phosphatidate (n-C18:0) transporter via facilitated diffusion (periplasm)
   2-octadecanoyl-sn-glycerol 3-phosphate [periplasm] -> 2-octadecanoyl-sn-glycerol 3-phosphate [cytosol]
   Genes: WP_075269698.1

6. 2-Acyl-sn-glycero-3-phosphatidate (n-C18:1) transporter via facilitated diffusion (periplasm)
   2-octadec-11-enoyl-sn-glycerol 3-phosphate [periplasm] -> 2-octadec-11-enoyl-sn-glycerol 3-phosphate [cytosol]
   Genes: WP_075269698.1

7. 2-Acyl-sn-glycero-3-phosphoethanolamine (n-C12:0) transporter via facilitated diffusion (periplasm)
   2-Acyl-sn-glycero-3-phosphoethanolamine (n-C12:0) [periplasm] -> 2-Acyl-sn-glycero-3-phosphoethanolamine (n-C12:0) [cytosol]
   Genes: WP_075269698.1

8. 2-Acyl-sn-glycero-3-phosphoethanolamine (n-C14:0) transporter via facilitated diffusion (periplasm)
   2-Acyl-sn-glycero-3-phosphoethanolamine (n-C14:0) [periplasm] -> 2-Acyl-sn-glycero-3-phosphoethanolamine (n-C14:0) [cytosol]
   Genes: WP_075269698.1

9. 2-Acyl-sn-glycero-3-phosphoethanolamine (n-C16:0) transporter via facilitated diffusion (periplasm)
   2-Acyl-sn-glycero-3-phosphoethanolamine (n-C16:0) [periplasm] -> 2-Acyl-sn-glycero-3-phosphoethanolamine (n-C16:0) [cytosol]
   Genes: WP_075269698.1

10. 2-Acyl-sn-glycero-3-phosphoethanolamine (n-C18:0) transporter via facilitated diffusion (periplasm)
   2-Acyl-sn-glycero-3-phosphoethanolamine (n-C18:0) [periplasm] -> 2-Acyl-sn-glycero-3-phosphoethanolamine (n-C18:0) [cytosol]
   Genes: WP_075269698.1

11. 2-Acyl-sn-glycero-3-phosphoethanolamine (n-C18:1) transporter via facilitated diffusion (periplasm)
   2-Acyl-sn-glycero-3-phosphoethanolamine (n-C18:1) [periplasm] -> 2-Acyl-sn-glycero-3-phosphoethanolamine (n-C18:1) [cytosol]
   Genes: WP_075269698.1

12. 4 hydroxyphenylacetate transport in via proton symport periplasm
   H+ [periplasm] + 4-Hydroxyphenylacetate [periplasm] -> H+ [cytosol] + 4-Hydroxyphenylacetate [cytosol]
   Genes: WP_075269081.1

13. N-acetylmuramate transport via PEP:Pyr PTS (periplasm)
   Phosphoenolpyruvate [cytosol] + N-Acetylmuramate [periplasm] -> N-acetylmuramate 6-phosphate [cytosol] + Pyruvate [cytosol]

14. Adenine transport via proton symport (reversible) (periplasm)
   Adenine [periplasm] + H+ [periplasm] <-> Adenine [cytosol] + H+ [cytosol]
   Genes: WP_075270009.1

15. Adenosine transport in via proton symport (periplasm)
   Adenosine [periplasm] + H+ [periplasm] <-> Adenosine [cytosol] + H+ [cytosol]

16. 2-oxoglutarate reversible transport via symport (periplasm)
   2-Oxoglutarate [periplasm] + H+ [periplasm] <-> 2-Oxoglutarate [cytosol] + H+ [cytosol]
   Genes: WP_075270249.1

17. L-alanine transport in via proton symport (periplasm)
   L-Alanine [periplasm] + H+ [periplasm] -> L-Alanine [cytosol] + H+ [cytosol]
   Genes: WP_075270437.1

18. L-aspartate transport in via proton symport (periplasm)
   L-Aspartate [periplasm] + H+ [periplasm] -> L-Aspartate [cytosol] + H+ [cytosol]
   Genes: WP_075270568.1

19. Beta-alanine transport in via proton symport (periplasm)
   Beta-Alanine [periplasm] + H+ [periplasm] -> Beta-Alanine [cytosol] + H+ [cytosol]
   Genes: WP_075270437.1

20. Catechol transport via diffusion   periplasm
   Catechol [periplasm] <-> Catechol [cytosol]

21. L-carnitine outward transport (H+ antiport)
   L-Carnitine [periplasm] + H+ [periplasm] <-> L-Carnitine [cytosol] + H+ [cytosol]

22. Cytidine transport in via proton symport (periplasm)
   Cytidine [periplasm] + H+ [periplasm] <-> Cytidine [cytosol] + H+ [cytosol]

23. D-alanine transport in via proton symport (periplasm)
   D-Alanine [periplasm] + H+ [periplasm] -> D-Alanine [cytosol] + H+ [cytosol]
   Genes: WP_075270437.1

24. D-arabinose transport via proton antiport (periplasm)
   H+ [periplasm] + D Arabinose [cytosol] -> H+ [cytosol] + D Arabinose [periplasm]
   Genes: WP_075268899.1 or WP_075269919.1

25. D-serine transport in via proton symport (periplasm)
   H+ [periplasm] + D-Serine [periplasm] -> H+ [cytosol] + D-Serine [cytosol]
   Genes: WP_075270437.1

26. Iron (III) transport via ABC system (GTP) (periplasm)
   GTP [cytosol] + H2O [cytosol] + Fe3+ [periplasm] -> Fe3+ [cytosol] + GDP [cytosol] + H+ [cytosol] + Phosphate [cytosol]

27. Sn-glycerol-3-phosphoglycerol transport via ABC system (periplasm)
   ATP [cytosol] + H2O [cytosol] + Glycerophosphoglycerol [periplasm] -> ADP [cytosol] + Glycerophosphoglycerol [cytosol] + H+ [cytosol] + Phosphate [cytosol]

28. 4-aminobutyrate/glutamate antiport (periplasm)
   4-Aminobutanoate [cytosol] + L-Glutamate [periplasm] <-> L-Glutamate [cytosol] + 4-Aminobutanoate [periplasm]

29. L-glutamate transport via proton symport, reversible (periplasm)
   L-Glutamate [periplasm] + H+ [periplasm] <-> L-Glutamate [cytosol] + H+ [cytosol]
   Genes: WP_075270568.1

30. Glycerol transport via channel (periplasm)
   Glycerol [cytosol] <-> Glycerol [periplasm]
   Genes: WP_075268923.1 (can also be spontaneous)

31. Glycine transport in via proton symport (periplasm)
   Glycine [periplasm] + H+ [periplasm] -> Glycine [cytosol] + H+ [cytosol]
   Genes: WP_075270437.1

32. H2O transport via diffusion (periplasm)
   H2O [periplasm] <-> H2O [cytosol]
   Genes: WP_075270451.1 (can also be spontaneous)

33. NMN permease (periplasm)
   NMN [periplasm] -> NMN [cytosol]

34. Phosphatidate transport via ABC system (n-C12:0, periplasm)
   ATP [cytosol] + H2O [cytosol] + 1,2-didodecanoyl-sn-glycerol 3-phosphate [cytosol] -> ADP [cytosol] + H+ [cytosol] + Phosphate [cytosol] + 1,2-didodecanoyl-sn-glycerol 3-phosphate [periplasm]
   Genes: WP_075270375.1

35. Phosphatidate transport via ABC system (n-C14:0, periplasm)
   ATP [cytosol] + H2O [cytosol] + 1,2-ditetradecanoyl-sn-glycerol 3-phosphate [cytosol] -> ADP [cytosol] + H+ [cytosol] + Phosphate [cytosol] + 1,2-ditetradecanoyl-sn-glycerol 3-phosphate [periplasm]
   Genes: WP_075270375.1

36. Phosphatidate transport via ABC system (n-C14:1, periplasm)
   ATP [cytosol] + H2O [cytosol] + 1,2-ditetradec-7-enoyl-sn-glycerol 3-phosphate [cytosol] -> ADP [cytosol] + H+ [cytosol] + Phosphate [cytosol] + 1,2-ditetradec-7-enoyl-sn-glycerol 3-phosphate [periplasm]
   Genes: WP_075270375.1

37. Phosphatidate transport via ABC system (n-C16:0, periplasm)
   ATP [cytosol] + H2O [cytosol] + 1,2-dihexadecanoyl-sn-glycerol 3-phosphate [cytosol] -> ADP [cytosol] + H+ [cytosol] + Phosphate [cytosol] + 1,2-dihexadecanoyl-sn-glycerol 3-phosphate [periplasm]
   Genes: WP_075270375.1

38. Phosphatidate transport via ABC system (n-C18:0, periplasm)
   ATP [cytosol] + H2O [cytosol] + 1,2-dioctadecanoyl-sn-glycerol 3-phosphate [cytosol] -> ADP [cytosol] + H+ [cytosol] + Phosphate [cytosol] + 1,2-dioctadecanoyl-sn-glycerol 3-phosphate [periplasm]
   Genes: WP_075270375.1

39. Phosphatidate transport via ABC system (n-C18:1, periplasm)
   ATP [cytosol] + H2O [cytosol] + 1,2-dioctadec-11-enoyl-sn-glycerol 3-phosphate [cytosol] -> ADP [cytosol] + H+ [cytosol] + Phosphate [cytosol] + 1,2-dioctadec-11-enoyl-sn-glycerol 3-phosphate [periplasm]
   Genes: WP_075270375.1

40. Phosphatidylethanolamine transport via ABC system (n-C12:0, periplasm)
   ATP [cytosol] + H2O [cytosol] + Phosphatidylethanolamine (didodecanoyl, n-C12:0) [cytosol] -> ADP [cytosol] + H+ [cytosol] + Phosphate [cytosol] + Phosphatidylethanolamine (didodecanoyl, n-C12:0) [periplasm]
   Genes: WP_075270375.1 or WP_075270376.1

41. Phosphatidylethanolamine transport via ABC system (n-C14:0, periplasm)
   ATP [cytosol] + H2O [cytosol] + Phosphatidylethanolamine (ditetradecanoyl, n-C14:0) [cytosol] -> ADP [cytosol] + H+ [cytosol] + Phosphate [cytosol] + Phosphatidylethanolamine (ditetradecanoyl, n-C14:0) [periplasm]
   Genes: WP_075270375.1

42. Phosphatidylethanolamine transport via ABC system (n-C16:0, periplasm)
   ATP [cytosol] + H2O [cytosol] + Phosphatidylethanolamine (dihexadecanoyl, n-C16:0) [cytosol] -> ADP [cytosol] + H+ [cytosol] + Phosphate [cytosol] + Phosphatidylethanolamine (dihexadecanoyl, n-C16:0) [periplasm]
   Genes: WP_075270375.1 or WP_075270376.1

43. Phosphatidylethanolamine transport via ABC system (n-C18:0, periplasm)
   ATP [cytosol] + H2O [cytosol] + Phosphatidylethanolamine (dioctadecanoyl, n-C18:0) [cytosol] -> ADP [cytosol] + H+ [cytosol] + Phosphate [cytosol] + Phosphatidylethanolamine (dioctadecanoyl, n-C18:0) [periplasm]
   Genes: WP_075270375.1 or WP_075270376.1

44. Phosphatidylethanolamine transport via ABC system (n-C18:1, periplasm)
   ATP [cytosol] + H2O [cytosol] + Phosphatidylethanolamine (dioctadec-11-enoyl, n-C18:1) [cytosol] -> ADP [cytosol] + H+ [cytosol] + Phosphate [cytosol] + Phosphatidylethanolamine (dioctadec-11-enoyl, n-C18:1) [periplasm]
   Genes: WP_075270375.1 or WP_075270376.1

45. Putrescine transport via ABC system (periplasm), EC 3.6.3.31
   ATP [cytosol] + H2O [cytosol] + Putrescine [periplasm] -> ADP [cytosol] + H+ [cytosol] + Phosphate [cytosol] + Putrescine [cytosol]
   Genes: WP_075270516.1

46. L-serine via sodium symport (periplasm)
   Sodium [periplasm] + L-Serine [periplasm] -> Sodium [cytosol] + L-Serine [cytosol]
   Genes: WP_075268941.1

47. L-threonine reversible transport via proton symport (periplasm)
   H+ [periplasm] + L-Threonine [periplasm] <-> H+ [cytosol] + L-Threonine [cytosol]

48. L-threonine  via sodium symport (periplasm)
   Sodium [periplasm] + L-Threonine [periplasm] -> Sodium [cytosol] + L-Threonine [cytosol]
   Genes: WP_075268941.1

49. Uridine transport in via proton symport (periplasm)
   H+ [periplasm] + Uridine [periplasm] <-> H+ [cytosol] + Uridine [cytosol]

50. D-xylose transport in via proton symport (periplasm)
   H+ [periplasm] + D-Xylose [periplasm] -> H+ [cytosol] + D-Xylose [cytosol]
   Genes: WP_075269055.1

51. L-arabinose transport via proton symport (periplasm)
   L-Arabinose [periplasm] + H+ [periplasm] <-> L-Arabinose [cytosol] + H+ [cytosol]

52. L-arabinose transport via proton antiport (periplasm)
   L-Arabinose [cytosol] + H+ [periplasm] -> H+ [cytosol] + L-Arabinose [periplasm]
   Genes: WP_075268899.1

53. Arginine/agmatine antiport (periplasm)
   Agmatine [cytosol] + L-Arginine [periplasm] <-> L-Arginine [cytosol] + Agmatine [periplasm]

54. L-arginine transport out via proton antiport (cytoplasm to periplasm)
   L-Arginine [cytosol] + H+ [periplasm] -> H+ [cytosol] + L-Arginine [periplasm]
   Genes: WP_075270636.1

55. L-cysteine export via ABC system (cytoplasm to periplasm), EC 3.6.3.21
   ATP [cytosol] + L-Cysteine [cytosol] + H2O [cytosol] -> ADP [cytosol] + H+ [cytosol] + Phosphate [cytosol] + L-Cysteine [periplasm]
   Genes: WP_075270067.1 and WP_075270068.1

56. L-cysteine uptake via ABC system (periplasm), EC 3.6.3.21
   ATP [cytosol] + H2O [cytosol] + L-Cysteine [periplasm] -> ADP [cytosol] + L-Cysteine [cytosol] + H+ [cytosol] + Phosphate [cytosol]
   Genes: WP_075269278.1 and WP_075269279.1 and WP_075270558.1

57. Glutathione export via ABC system (cytoplasm to periplasm)
   ATP [cytosol] + Reduced glutathione [cytosol] + H2O [cytosol] -> ADP [cytosol] + H+ [cytosol] + Phosphate [cytosol] + Reduced glutathione [periplasm]
   Genes: WP_075270067.1 and WP_075270068.1

58. Reduced glutathione via ABC system (periplasm)
   ATP [cytosol] + H2O [cytosol] + Reduced glutathione [periplasm] -> ADP [cytosol] + Reduced glutathione [cytosol] + H+ [cytosol] + Phosphate [cytosol]

59. Lactose transport via proton aniport (periplasm)
   Lactose [cytosol] + H+ [periplasm] -> H+ [cytosol] + Lactose [periplasm]
   Genes: WP_075268899.1

60. Lactose transport via proton symport (periplasm)
   H+ [periplasm] + Lactose [periplasm] <-> H+ [cytosol] + Lactose [cytosol]
   Genes: WP_075270495.1

61. L-lysine transport in via proton symport (periplasm)
   H+ [periplasm] + L-Lysine [periplasm] -> H+ [cytosol] + L-Lysine [cytosol]
   Genes: WP_075270034.1

62. L-lysine transport out via proton antiport (cytoplasm to periplasm)
   L-Lysine [cytosol] + H+ [periplasm] -> H+ [cytosol] + L-Lysine [periplasm]
   Genes: WP_075270636.1

63. Melibiose transport in via symport (periplasm)
   H+ [periplasm] + Melibiose [periplasm] -> H+ [cytosol] + Melibiose [cytosol]
   Genes: WP_075269525.1

64. Melibiose transport in via antiport (periplasm)
   Melibiose [cytosol] + H+ [periplasm] -> H+ [cytosol] + Melibiose [periplasm]
   Genes: WP_075268899.1

Subsystem: Transport, Inner Membrane